Organism: Malus domestica
Source: MapMan bin assignment (PLAZA 5.0)

Genes assigned to this bin (1):
- MD03G1270500

MapMan bin: Cytoskeleton organisation > actin and tubulin folding > post-CCT Tubulin folding pathway > tubulin folding cofactor (ARL2)
Identifier: 20.3.3.2
Parent bin: Cytoskeleton organisation > actin and tubulin folding > post-CCT Tubulin folding pathway
